Transport in Vibrio natriegens NBRC 15636 = ATCC 14048 = DSM 759
Subsystem of modelc (27410/27410-group-assigment-12), a genome-scale metabolic model of Vibrio natriegens NBRC 15636 = ATCC 14048 = DSM 759. It holds 142 reactions and 192 genes.
The model file names no subsystems; reactions are grouped by the subsystem or pathway that their identifiers have in BiGG, VMH, KEGG or MetaCyc, so a group may be only a fragment of its pathway.

reaction | equation | compartment | EC | gene rule | PMID
2  hydroxymethyl phenol transport inout via proton symport | H+ [extracellular space] + 2 Hydroxymethyl phenol [extracellular space] ⇌ H+ [cytosol] + 2 Hydroxymethyl phenol [cytosol] | several | - | - | -
4-hydroxy-L-threonine transport | 4-Hydroxy-L-threonine [extracellular space] ⇌ 4-Hydroxy-L-threonine [periplasm] | several | - | WP_020333911.1 or WP_020335310.1 | -
N-Acetyl-D-glucosamine transport via PEP:Pyr PTS | Phosphoenolpyruvate [cytosol] + N-Acetyl-D-glucosamine [extracellular space] → N-Acetyl-D-glucosamine 6-phosphate [cytosol] + Pyruvate [cytosol] | several | - | WP_020333479.1 or (WP_005382043.1 and WP_014231135.1 and WP_020333346.1) or (WP_014231135.1 and WP_014233083.1 and WP_020335921.1) or (WP_005382043.1 and WP_014231102.1 and WP_020333346.1 and WP_020335630.1) | -
Adenosine transport in via proton symport | Adenosine [extracellular space] + H+ [extracellular space] → Adenosine [cytosol] + H+ [cytosol] | several | - | WP_014232868.1 | -
L-alanine transport via ABC system | ATP [cytosol] + H2O [cytosol] + L-Alanine [extracellular space] → ADP [cytosol] + L-Alanine [cytosol] + H+ [cytosol] + Phosphate [cytosol] | several | - | (WP_014233946.1 and WP_020334353.1 and WP_020334354.1) or (WP_014233946.1 and WP_014233948.1 and WP_020333223.1 and WP_020333761.1) | -
L-arabinose transport via ABC system | ATP [cytosol] + H2O [cytosol] + L-Arabinose [extracellular space] → ADP [cytosol] + L-Arabinose [cytosol] + H+ [cytosol] + Phosphate [cytosol] | several | 3.6.3.17 | WP_014235069.1 and WP_014235070.1 and WP_020334998.1 | -
L-arabinose transport via proton symport | L-Arabinose [extracellular space] + H+ [extracellular space] ⇌ L-Arabinose [cytosol] + H+ [cytosol] | several | - | WP_020335004.1 | -
Arbutin transport via PEPPyr PTS | Phosphoenolpyruvate [cytosol] + Arbutin [extracellular space] → Arbutin 6-phosphate [cytosol] + Pyruvate [cytosol] | several | - | WP_014233083.1 and WP_020333854.1 and WP_020335921.1 | -
L-aspartate transport via ABC system | ATP [cytosol] + H2O [cytosol] + L-Aspartate [extracellular space] → ADP [cytosol] + L-Aspartate [cytosol] + H+ [cytosol] + Phosphate [cytosol] | several | 3.6.3.21 | WP_020334934.1 and WP_020336404.1 | -
L aspartate reversible transport via proton symport | L-Aspartate [extracellular space] + H+ [extracellular space] ⇌ L-Aspartate [cytosol] + H+ [cytosol] | several | - | WP_014234981.1 | -
Cadminum transport out via antiport | Cadmium [cytosol] + H+ [extracellular space] + Potassium [extracellular space] → H+ [cytosol] + Potassium [cytosol] + Cadmium [extracellular space] | several | - | WP_024373004.1 | -
Cellobiose transport via ATP transporter | ATP [cytosol] + H2O [cytosol] + Cellobiose [extracellular space] → ADP [cytosol] + H+ [cytosol] + Phosphate [cytosol] + Cellobiose [cytosol] | several | - | (WP_014232909.1 and WP_014232911.1) or (WP_014232910.1 and WP_020335710.1) | -
Choline transport via ABC system | ATP [cytosol] + H2O [cytosol] + Choline [extracellular space] → ADP [cytosol] + Choline [cytosol] + H+ [cytosol] + Phosphate [cytosol] | several | - | WP_020335180.1 | -
Choline sulfate transport in via ABC system | ATP [cytosol] + H2O [cytosol] + Choline sulfate [extracellular space] → ADP [cytosol] + H+ [cytosol] + Phosphate [cytosol] + Choline sulfate [cytosol] | several | - | WP_020335180.1 | -
Cobalt transport via ABC system | ATP [cytosol] + H2O [cytosol] + Co2+ [extracellular space] → ADP [cytosol] + Co2+ [cytosol] + H+ [cytosol] + Phosphate [cytosol] | several | - | WP_014231806.1 | -
L-carnitine transport via ABC system | ATP [cytosol] + H2O [cytosol] + L-Carnitine [extracellular space] → ADP [cytosol] + L-Carnitine [cytosol] + H+ [cytosol] + Phosphate [cytosol] | several | - | WP_020335180.1 | -
Chromate transport out via proton antiport | H+ [extracellular space] + Chromate [cytosol] → H+ [cytosol] + Chromate [extracellular space] | several | - | WP_014231723.1 or WP_020333210.1 | -
Cytidine transport in via proton symport | Cytidine [extracellular space] + H+ [extracellular space] → Cytidine [cytosol] + H+ [cytosol] | several | - | WP_014232868.1 | -
Diacetyl transport out via proton antiport | H+ [extracellular space] + Diacetyl [cytosol] → H+ [cytosol] + Diacetyl [extracellular space] | several | - | - | -
D-alanine transport via proton symport | D-Alanine [extracellular space] + H+ [extracellular space] ⇌ D-Alanine [cytosol] + H+ [cytosol] | several | - | WP_014230840.1 or WP_020333658.1 or WP_020335983.1 | -
Dipeptide transport via ABC system  cgly | ATP [cytosol] + H2O [cytosol] + Cys-Gly [extracellular space] → ADP [cytosol] + Cys-Gly [cytosol] + H+ [cytosol] + Phosphate [cytosol] | several | - | WP_020335615.1 and WP_020335709.1 and WP_020335711.1 | -
Ethanolamine transport inout via proton symport | Ethanolamine [extracellular space] + H+ [extracellular space] → Ethanolamine [cytosol] + H+ [cytosol] | several | - | WP_020334399.1 | -
Iron (II) transport via ABC system | ATP [cytosol] + H2O [cytosol] + Fe2+ [extracellular space] → ADP [cytosol] + Fe2+ [cytosol] + H+ [cytosol] + Phosphate [cytosol] | several | - | WP_014231158.1 or WP_020333924.1 or WP_020335453.1 or WP_020336312.1 | -
Iron (III) transport via ABC system | ATP [cytosol] + H2O [cytosol] + Fe3+ [extracellular space] → ADP [cytosol] + Fe3+ [cytosol] + H+ [cytosol] + Phosphate [cytosol] | several | 3.6.3.30 | WP_014231806.1 or WP_014231883.1 or WP_020335453.1 | -
Iron  III  dicitrate transport via ABC system | ATP [cytosol] + H2O [cytosol] + 2 Citrate [extracellular space] + Fe3+ [extracellular space] → ADP [cytosol] + 2 Citrate [cytosol] + Fe3+ [cytosol] + H+ [cytosol] + Phosphate [cytosol] | several | - | WP_020333135.1 or WP_020333136.1 or WP_024373093.1 or WP_049873777.1 or (WP_020333135.1 and WP_020333136.1) or (WP_020333135.1 and WP_024373093.1) or (WP_020333136.1 and WP_024373093.1) or (WP_020333135.1 and WP_020333136.1 and WP_024373093.1) | -
D-fructose transport via PEP:Pyr PTS | Phosphoenolpyruvate [cytosol] + D-Fructose [extracellular space] → D-Fructose 1-phosphate [cytosol] + Pyruvate [cytosol] | several | - | WP_014233081.1 or WP_020334938.1 or (WP_014233083.1 and WP_020335921.1) or (WP_014233081.1 and WP_014233083.1 and WP_020335921.1) or (WP_005382043.1 and WP_020333346.1 and WP_020334937.1 and WP_020334938.1) | -
Fumarate reversible transport via symport | Fumarate [extracellular space] + H+ [extracellular space] ⇌ Fumarate [cytosol] + H+ [cytosol] | several | - | WP_020333679.1 or WP_020334774.1 | -
D-galactose transport via ABC system | ATP [cytosol] + H2O [cytosol] + D-Galactose [extracellular space] → ADP [cytosol] + D-Galactose [cytosol] + H+ [cytosol] + Phosphate [cytosol] | several | 3.6.3.17 | WP_020333160.1 | -
D-galactonate transport via proton symport, reversible | D-Galactonate [extracellular space] + H+ [extracellular space] ⇌ D-Galactonate [cytosol] + H+ [cytosol] | several | - | WP_020333153.1 | -
Galactomannan transport via ABC system | ATP [cytosol] + H2O [cytosol] + Galactomannan(n=4 repeat units mannose, alpha-1,4 man) [extracellular space] → ADP [cytosol] + H+ [cytosol] + Phosphate [cytosol] + Galactomannan(n=4 repeat units mannose, alpha-1,4 man) [cytosol] | several | - | WP_014230573.1 and WP_014232912.1 | -
Galactomannan transport via ABC system | ATP [cytosol] + H2O [cytosol] + Galactomannan(n=6 repeat units mannose, alpha-1,4 man) [extracellular space] → ADP [cytosol] + H+ [cytosol] + Phosphate [cytosol] + Galactomannan(n=6 repeat units mannose, alpha-1,4 man) [cytosol] | several | - | WP_014230573.1 and WP_014232912.1 | -
Galactitol transport via PEP:Pyr PTS | Phosphoenolpyruvate [cytosol] + Galactitol [extracellular space] → Galactitol 1-phosphate [cytosol] + Pyruvate [cytosol] | several | - | WP_005382043.1 and WP_020333346.1 | -
D-galacturonate transport via proton symport, reversible | D-Galacturonate [extracellular space] + H+ [extracellular space] ⇌ D-Galacturonate [cytosol] + H+ [cytosol] | several | - | WP_020333153.1 or WP_020333561.1 | -
D-glucosamine transport via PEP:Pyr PTS | Phosphoenolpyruvate [cytosol] + D-Glucosamine [extracellular space] → D-Glucosamine 6-phosphate [cytosol] + Pyruvate [cytosol] | several | - | (WP_005382043.1 and WP_020333346.1) or (WP_014233083.1 and WP_020335921.1) | -
Gamma butyrobetaine transport in via ABC system | ATP [cytosol] + H2O [cytosol] + Gamma-butyrobetaine [extracellular space] → ADP [cytosol] + Gamma-butyrobetaine [cytosol] + H+ [cytosol] + Phosphate [cytosol] | several | - | WP_020335180.1 | -
D-glucose transport via ABC system | ATP [cytosol] + H2O [cytosol] + D-Glucose [extracellular space] → ADP [cytosol] + D-Glucose [cytosol] + H+ [cytosol] + Phosphate [cytosol] | several | 3.6.3.17 | WP_020335818.1 | -
D-gluconate transport via proton symport, reversible | D-Gluconate [extracellular space] + H+ [extracellular space] ⇌ D-Gluconate [cytosol] + H+ [cytosol] | several | - | WP_014230461.1 or WP_020333747.1 or WP_020333928.1 | -
D-glucose transport via PEP:Pyr PTS | Phosphoenolpyruvate [cytosol] + D-Glucose [extracellular space] → D-Glucose 6-phosphate [cytosol] + Pyruvate [cytosol] | several | - | WP_020335632.1 or (WP_005382043.1 and WP_020333346.1) or (WP_014233083.1 and WP_020335632.1 and WP_020335921.1) or (WP_005382043.1 and WP_014231102.1 and WP_020333346.1 and WP_020333479.1) or (WP_005382043.1 and WP_014231102.1 and WP_020333346.1 and WP_020335630.1) | -
D-glucuronate transport via proton symport, reversible | D-Glucuronate [extracellular space] + H+ [extracellular space] ⇌ D-Glucuronate [cytosol] + H+ [cytosol] | several | - | WP_020333153.1 or WP_020333561.1 | -
L-glutamine transport via ABC system | ATP [cytosol] + H2O [cytosol] + L-Glutamine [extracellular space] → ADP [cytosol] + L-Glutamine [cytosol] + H+ [cytosol] + Phosphate [cytosol] | several | 3.6.3.21 | WP_014234123.1 or (WP_020334931.1 and WP_024373041.1) or (WP_014234124.1 and WP_020333562.1 and WP_020333576.1) or (WP_020333443.1 and WP_024373041.1 and WP_024373042.1) | -
L-glutamate transport via ABC system | ATP [cytosol] + H2O [cytosol] + L-Glutamate [extracellular space] → ADP [cytosol] + L-Glutamate [cytosol] + H+ [cytosol] + Phosphate [cytosol] | several | 3.6.3.21 | (WP_020334934.1 and WP_020336404.1) or (WP_024373041.1 and WP_024373042.1) | -
L glutamate transport via proton symport  reversible | L-Glutamate [extracellular space] + H+ [extracellular space] ⇌ L-Glutamate [cytosol] + H+ [cytosol] | several | - | WP_014232414.1 or WP_014234981.1 | -
Glucan transport via ATP transporter | ATP [cytosol] + H2O [cytosol] + Beta-1,3/1,4-glucan (Barley, n=6, Glc beta1->3,4 Glc) [extracellular space] → ADP [cytosol] + H+ [cytosol] + Phosphate [cytosol] + Beta-1,3/1,4-glucan (Barley, n=6, Glc beta1->3,4 Glc) [cytosol] | several | - | - | -
Glucan transport via ATP transporter | ATP [cytosol] + H2O [cytosol] + Beta-1,3/1,4-glucan (Barley, n=4, Glc beta1->3,4 Glc) [extracellular space] → ADP [cytosol] + H+ [cytosol] + Phosphate [cytosol] + Beta-1,3/1,4-glucan (Barley, n=4, Glc beta1->3,4 Glc) [cytosol] | several | - | - | -
Na+/glutamate symport | L-Glutamate [extracellular space] + Sodium [extracellular space] → L-Glutamate [cytosol] + Sodium [cytosol] | several | - | WP_014232414.1 or WP_014234981.1 or WP_020333103.1 or WP_024372619.1 | -
Glycerol 3 phosphate transport in via proton symport | Glycerol 3-phosphate [extracellular space] + H+ [extracellular space] → Glycerol 3-phosphate [cytosol] + H+ [cytosol] | several | - | WP_020334317.1 | -
Glycine transport via ABC system | ATP [cytosol] + H2O [cytosol] + Glycine [periplasm] → ADP [cytosol] + Glycine [cytosol] + H+ [cytosol] + Phosphate [cytosol] | several | - | WP_020333223.1 or (WP_014231907.1 and WP_020333314.1 and WP_020333315.1 and WP_020333316.1) | -
Glycine betaine transport via ABC system | ATP [cytosol] + H2O [cytosol] + Glycine betaine [extracellular space] → ADP [cytosol] + Glycine betaine [cytosol] + H+ [cytosol] + Phosphate [cytosol] | several | - | WP_014233073.1 or WP_020335180.1 | -
Glycine betaine transport via proton symport, reversible | Glycine betaine [extracellular space] + H+ [extracellular space] ⇌ Glycine betaine [cytosol] + H+ [cytosol] | several | - | WP_014234588.1 or WP_020335534.1 | -
Sn-Glycerol 3-phosphate transport via ABC system | ATP [cytosol] + H2O [cytosol] + Glycerol 3-phosphate [extracellular space] → ADP [cytosol] + Glycerol 3-phosphate [cytosol] + H+ [cytosol] + Phosphate [cytosol] | several | 3.6.3.20 | WP_020334372.1 | -
Glycerol-3-phosphate : phosphate antiporter | Phosphate [cytosol] + Glycerol 3-phosphate [extracellular space] → Glycerol 3-phosphate [cytosol] + Phosphate [extracellular space] | several | - | WP_020334317.1 | -
Hexadecanoate transport via proton symport | H+ [extracellular space] + Hexadecanoate (n-C16:0) [extracellular space] → H+ [cytosol] + Hexadecanoate (n-C16:0) [cytosol] | several | - | WP_020334905.1 | -
Hexadecanoate transport via proton symport | H+ [periplasm] + Hexadecanoate (n-C16:0) [periplasm] → H+ [cytosol] + Hexadecanoate (n-C16:0) [cytosol] | several | - | WP_020334905.1 or WP_020335769.1 | -
Hexanesulfonate transport via ABC system | ATP [cytosol] + H2O [cytosol] + Hexanesulfonate [extracellular space] → ADP [cytosol] + H+ [cytosol] + Phosphate [cytosol] + Hexanesulfonate [cytosol] | several | - | WP_020335112.1 and WP_020335113.1 | -
Mercury transport | Hg2+ [extracellular space] ⇌ Hg2+ [cytosol] | several | - | - | -
L-histidine transport via ABC system | ATP [cytosol] + H2O [cytosol] + L-Histidine [extracellular space] → ADP [cytosol] + H+ [cytosol] + L-Histidine [cytosol] + Phosphate [cytosol] | several | 3.6.3.21 | WP_014231302.1 and WP_014231304.1 | -
L histidine reversible transport via proton symport | H+ [extracellular space] + L-Histidine [extracellular space] ⇌ H+ [cytosol] + L-Histidine [cytosol] | several | - | WP_152490621.1 | -
Hydroquinone transport inout via proton symport | H+ [extracellular space] + Hydroquinone [extracellular space] ⇌ H+ [cytosol] + Hydroquinone [cytosol] | several | - | - | -
L-isoleucine transport via ABC system | ATP [cytosol] + H2O [cytosol] + L-Isoleucine [extracellular space] → ADP [cytosol] + H+ [cytosol] + L-Isoleucine [cytosol] + Phosphate [cytosol] | several | - | (WP_014233946.1 and WP_020334353.1 and WP_020334354.1) or (WP_014233946.1 and WP_014233948.1 and WP_020333223.1 and WP_020333761.1) | -
L isoleucine reversible transport via proton symport | H+ [extracellular space] + L-Isoleucine [extracellular space] ⇌ H+ [cytosol] + L-Isoleucine [cytosol] | several | - | WP_014230844.1 or WP_020335308.1 | -
Inositol transport in via ABC transport | ATP [cytosol] + H2O [cytosol] + Myo-Inositol [extracellular space] → ADP [cytosol] + H+ [cytosol] + Myo-Inositol [cytosol] + Phosphate [cytosol] | several | - | WP_020332979.1 | -
Inositol transport in via proton symport | H+ [extracellular space] + Myo-Inositol [extracellular space] ⇌ H+ [cytosol] + Myo-Inositol [cytosol] | several | - | - | -
Potassium transport via uniport (facilitated diffusion) | Potassium [extracellular space] → Potassium [cytosol] | several | - | WP_020332897.1 | -
Cysteate transport via ABC system | ATP [cytosol] + H2O [cytosol] + L-Cysteate [extracellular space] → ADP [cytosol] + H+ [cytosol] + Phosphate [cytosol] + L-Cysteate [cytosol] | several | - | WP_020335112.1 and WP_020335113.1 | -
L-leucine transport via ABC system | ATP [cytosol] + H2O [cytosol] + L-Leucine [extracellular space] → ADP [cytosol] + H+ [cytosol] + L-Leucine [cytosol] + Phosphate [cytosol] | several | - | (WP_014233946.1 and WP_020334353.1 and WP_020334354.1) or (WP_014233946.1 and WP_014233948.1 and WP_020333223.1 and WP_020333761.1) | -
L leucine reversible transport via proton symport | H+ [extracellular space] + L-Leucine [extracellular space] ⇌ H+ [cytosol] + L-Leucine [cytosol] | several | - | WP_014230844.1 or WP_020335308.1 | -
L-leucine transport in via sodium symport | L-Leucine [periplasm] + Sodium [periplasm] ⇌ L-Leucine [cytosol] + Sodium [cytosol] | several | - | WP_014230844.1 | -
L LACt3 | L-Lactate [cytosol] + H+ [extracellular space] → H+ [cytosol] + L-Lactate [extracellular space] | several | - | WP_020336078.1 | -
Laminoribiose transport via ABC-transporter | ATP [cytosol] + H2O [cytosol] + Laminaribiose [extracellular space] → ADP [cytosol] + H+ [cytosol] + Phosphate [cytosol] + Laminaribiose [cytosol] | several | - | WP_014232910.1 and WP_020335710.1 | -
L lysine transport out via proton antiport reversible | L-Lysine [cytosol] + H+ [extracellular space] → H+ [cytosol] + L-Lysine [extracellular space] | several | - | WP_020335305.1 | -
Malate HNa lactate antiporter | L-Lactate [cytosol] + Sodium [cytosol] + 2 H+ [extracellular space] + L-Malate [extracellular space] → 2 H+ [cytosol] + L-Malate [cytosol] + L-Lactate [extracellular space] + Sodium [extracellular space] | several | - | WP_014232558.1 | -
L malate reversible transport via proton symport | H+ [extracellular space] + L-Malate [extracellular space] ⇌ H+ [cytosol] + L-Malate [cytosol] | several | - | WP_020333679.1 or WP_020334774.1 | -
Maltose transport via ABC system | ATP [cytosol] + H2O [cytosol] + Maltose [extracellular space] → ADP [cytosol] + H+ [cytosol] + Maltose [cytosol] + Phosphate [cytosol] | several | 3.6.3.19 | WP_020335818.1 or (WP_014234862.1 and WP_014234864.1 and WP_014234865.1 and WP_014235001.1 and WP_020335420.1) | -
MALTHPabc | ATP [cytosol] + H2O [cytosol] + Maltoheptaose [extracellular space] → ADP [cytosol] + H+ [cytosol] + Maltoheptaose [cytosol] + Phosphate [cytosol] | several | - | WP_020335818.1 | -
Maltohexaose transport via ABC system | ATP [cytosol] + H2O [cytosol] + Maltohexaose [extracellular space] → ADP [cytosol] + H+ [cytosol] + Maltohexaose [cytosol] + Phosphate [cytosol] | several | - | WP_014234862.1 and WP_014234864.1 and WP_014234865.1 and WP_014235001.1 and WP_020335420.1 | -
Maltose transport via PEP:Pyr PTS | Phosphoenolpyruvate [cytosol] + Maltose [extracellular space] → Maltose 6'-phosphate [cytosol] + Pyruvate [cytosol] | several | - | (WP_014233083.1 and WP_020335921.1) or (WP_005382043.1 and WP_014231102.1 and WP_014235001.1 and WP_020333346.1 and WP_020333479.1) | -
Maltotriose transport via ABC system | ATP [cytosol] + H2O [cytosol] + Maltotriose [extracellular space] → ADP [cytosol] + H+ [cytosol] + Maltotriose [cytosol] + Phosphate [cytosol] | several | 3.6.3 | WP_014234862.1 and WP_014234864.1 and WP_014234865.1 and WP_014235001.1 and WP_020335420.1 | -
MAN1P transport inout via proton symport | H+ [extracellular space] + D-Mannose 1-phosphate [extracellular space] ⇌ H+ [cytosol] + D-Mannose 1-phosphate [cytosol] | several | - | - | -
Mannobiose transport via ABC transporter | ATP [cytosol] + H2O [cytosol] + Mannobiose (beta-1,4) [extracellular space] → ADP [cytosol] + H+ [cytosol] + Phosphate [cytosol] + Mannobiose (beta-1,4) [cytosol] | several | - | WP_014232909.1 and WP_014232911.1 | -
D-mannose transport via PEP:Pyr PTS | Phosphoenolpyruvate [cytosol] + D-Mannose [extracellular space] → D-Mannose 6-phosphate [cytosol] + Pyruvate [cytosol] | several | - | (WP_005382043.1 and WP_020333346.1) or (WP_014233083.1 and WP_020335921.1) | -
Mannotriose transport via ABC transporter | ATP [cytosol] + H2O [cytosol] + Mannotriose (beta-1,4) [extracellular space] → ADP [cytosol] + H+ [cytosol] + Phosphate [cytosol] + Mannotriose (beta-1,4) [cytosol] | several | - | WP_014232909.1 and WP_014232911.1 | -
L-methionine transport via ABC system | ATP [cytosol] + H2O [cytosol] + L-Methionine [extracellular space] → ADP [cytosol] + H+ [cytosol] + L-Methionine [cytosol] + Phosphate [cytosol] | several | - | WP_014233312.1 or WP_020333576.1 or (WP_014231033.1 and WP_014231035.1 and WP_020333714.1) | -
L methionine S oxide transport via ABC system | ATP [cytosol] + H2O [cytosol] + L Methionine S oxide [extracellular space] → ADP [cytosol] + H+ [cytosol] + Phosphate [cytosol] + L Methionine S oxide [cytosol] | several | - | WP_014233312.1 or WP_020333576.1 | -
L methionine R oxide transport via ABC system | ATP [cytosol] + H2O [cytosol] + L methionine R oxide [extracellular space] → ADP [cytosol] + H+ [cytosol] + Phosphate [cytosol] + L methionine R oxide [cytosol] | several | - | WP_014233312.1 or WP_020333576.1 | -
Magnesium transport in/out via permease (no H+) | Magnesium [extracellular space] → Magnesium [cytosol] | several | - | WP_014232829.1 or WP_014232897.1 or WP_014233084.1 | -
Manganese transport via ABC system | ATP [cytosol] + H2O [cytosol] + Mn2+ [extracellular space] → ADP [cytosol] + H+ [cytosol] + Mn2+ [cytosol] + Phosphate [cytosol] | several | 3.6.3.35 | WP_020335262.1 | -
Mannitol transport via PEP:Pyr PTS | Phosphoenolpyruvate [cytosol] + D-Mannitol [extracellular space] → D-Mannitol 1-phosphate [cytosol] + Pyruvate [cytosol] | several | - | (WP_014233083.1 and WP_020335921.1) or (WP_005382043.1 and WP_020333346.1 and WP_020335855.1) | -
Molybdate transport via ABC system | ATP [cytosol] + H2O [cytosol] + Molybdate [extracellular space] → ADP [cytosol] + H+ [cytosol] + Molybdate [cytosol] + Phosphate [cytosol] | several | 3.6.3.29 | WP_020333822.1 or WP_020334373.1 or WP_020335660.1 or (WP_020333821.1 and WP_020333822.1) or (WP_020333822.1 and WP_020335660.1) or (WP_020334373.1 and WP_020335660.1) | -
Methanesulfonate transport via ABC system | ATP [cytosol] + H2O [cytosol] + Methanesulfonate [extracellular space] → ADP [cytosol] + H+ [cytosol] + Methanesulfonate [cytosol] + Phosphate [cytosol] | several | - | WP_020335112.1 and WP_020335113.1 | -
NADH: quinone oxidoreductas, NQR-type | 4 H+ [cytosol] + Sodium [cytosol] + NADH [cytosol] + Ubiquinone-8 [cytosol] → NAD+ [cytosol] + Ubiquinol-8 [cytosol] + 3 H+ [periplasm] + Sodium [periplasm] | several | - | WP_014232789.1 and WP_014232790.1 and WP_014232791.1 and WP_014232793.1 and WP_014232794.1 and WP_020335166.1 | -
Sodium proton antiporter (H:NA is 2) | Sodium [cytosol] + 2 H+ [extracellular space] → 2 H+ [cytosol] + Sodium [extracellular space] | several | - | WP_014232548.1 | -
Ammonia ireversible transport (periplasm) | H+ [periplasm] + Ammonium [periplasm] → H+ [cytosol] + Ammonium [cytosol] | several | - | WP_014232922.1 | -
Nickel transport via ABC system | ATP [cytosol] + H2O [cytosol] + Nickel [extracellular space] → ADP [cytosol] + H+ [cytosol] + Nickel [cytosol] + Phosphate [cytosol] | several | 3.6.3.24 | WP_020334791.1 or WP_020335011.1 | -
Octadecanoate transport via proton symport | H+ [extracellular space] + Octadecanoate (n-C18:0) [extracellular space] → H+ [cytosol] + Octadecanoate (n-C18:0) [cytosol] | several | - | WP_020334905.1 | -
Octadecanoate transport via proton symport | H+ [periplasm] + Octadecanoate (n-C18:0) [periplasm] → H+ [cytosol] + Octadecanoate (n-C18:0) [cytosol] | several | - | WP_020334585.1 | -
Octadecenoate transport via proton symport | H+ [periplasm] + Octadecenoate (n-C18:1) [periplasm] → H+ [cytosol] + Octadecenoate (n-C18:1) [cytosol] | several | - | WP_020334585.1 | -
Pdima translocase | Phthiocerol dimycocerosate A (Mtb) [cytosol] → Phthiocerol dimycocerosate A (Mtb) [extracellular space] | several | - | - | -
Phosphate transport via ABC system | ATP [cytosol] + H2O [cytosol] + Phosphate [extracellular space] → ADP [cytosol] + H+ [cytosol] + 2 Phosphate [cytosol] | several | 3.6.3.27 | WP_014234499.1 or WP_014234909.1 or (WP_014234909.1 and WP_014234910.1 and WP_014234911.1 and WP_014234912.1) | -
Phosphate transport in/out via three Na+ symporter | 3 Sodium [extracellular space] + Phosphate [extracellular space] → 3 Sodium [cytosol] + Phosphate [cytosol] | several | - | WP_024372782.1 | -
L-proline transport via ABC system | ATP [cytosol] + H2O [cytosol] + L-Proline [extracellular space] → ADP [cytosol] + H+ [cytosol] + Phosphate [cytosol] + L-Proline [cytosol] | several | - | WP_020335818.1 or (WP_014231965.1 and WP_020336359.1 and WP_020336361.1) | -
Putrescine transport via ABC system | ATP [cytosol] + H2O [cytosol] + Putrescine [extracellular space] → ADP [cytosol] + H+ [cytosol] + Phosphate [cytosol] + Putrescine [cytosol] | several | 3.6.3.31 | WP_020334372.1 or WP_020334419.1 or (WP_020334372.1 and WP_020334421.1 and WP_020334423.1) or (WP_014231257.1 and WP_014231259.1 and WP_014231260.1 and WP_020332831.1) or (WP_014231825.1 and WP_014231828.1 and WP_020333276.1 and WP_024372678.1) | -
Agmatine/putrescine antiporter (periplasm) | Putrescine [cytosol] + Agmatine [periplasm] ⇌ Agmatine [cytosol] + Putrescine [periplasm] | several | - | WP_020333852.1 | -
Raffinose transport in via proton symport | H+ [extracellular space] + Raffinose [extracellular space] → H+ [cytosol] + Raffinose [cytosol] | several | - | - | -
L-rhamnose transport (ATP-dependent) | ATP [cytosol] + H2O [cytosol] + L-Rhamnose [extracellular space] → ADP [cytosol] + H+ [cytosol] + Phosphate [cytosol] + L-Rhamnose [cytosol] | several | - | WP_014232913.1 and WP_014235060.1 and WP_020334569.1 and WP_020334988.1 and WP_020335711.1 | -
Ferredoxin:NAD oxidoreductase ( 2 protons traslocation) | 3 H+ [cytosol] + NAD+ [cytosol] + Ferredoxin (reduced form 4:2) [cytosol] → NADH [cytosol] + 2 H+ [extracellular space] + Ferredoxin (oxidized form 4:2) [cytosol] | several | - | WP_014232537.1 and WP_014232538.1 and WP_020333838.1 and WP_020333839.1 and WP_020335672.1 and WP_020335675.1 | -
Salicin transport via PEP:Pyr PTS | Phosphoenolpyruvate [cytosol] + Salicin [extracellular space] → Pyruvate [cytosol] + Salicin 6-phosphate [cytosol] | several | - | WP_014233083.1 and WP_020333854.1 and WP_020335921.1 | -
L-serine transport via ABC system (periplasm) | ATP [cytosol] + H2O [cytosol] + L-Serine [periplasm] → ADP [cytosol] + H+ [cytosol] + Phosphate [cytosol] + L-Serine [cytosol] | several | - | WP_020333223.1 | -
L serine reversible transport via proton symport | H+ [extracellular space] + L-Serine [extracellular space] ⇌ H+ [cytosol] + L-Serine [cytosol] | several | - | WP_020334957.1 | -
SKMt2 | H+ [extracellular space] + Shikimate [extracellular space] ⇌ H+ [cytosol] + Shikimate [cytosol] | several | - | WP_020333218.1 | -
Sulfate transport in via proton symport | H+ [extracellular space] + Sulfate [extracellular space] → H+ [cytosol] + Sulfate [cytosol] | several | - | WP_014232500.1 or WP_020333466.1 | -
Spermidine transport via ABC system | ATP [cytosol] + H2O [cytosol] + Spermidine [extracellular space] → ADP [cytosol] + H+ [cytosol] + Phosphate [cytosol] + Spermidine [cytosol] | several | 3.6.3.31 | WP_020334372.1 or WP_020334419.1 or (WP_020334372.1 and WP_020334421.1 and WP_020334423.1) or (WP_014231825.1 and WP_014231828.1 and WP_020333276.1 and WP_024372678.1) | -
Sulfur diffusion | Sulfur [extracellular space] ⇌ Sulfur [cytosol] | several | - | none (spontaneous) | -
Succinate efflux via proton symport | H+ [cytosol] + Succinate [cytosol] → H+ [extracellular space] + Succinate [extracellular space] | several | - | WP_020334755.1 | -
Sucrose transport via PEP:Pyr PTS | Phosphoenolpyruvate [cytosol] + Sucrose [extracellular space] → Pyruvate [cytosol] + Sucrose 6-phosphate [cytosol] | several | - | WP_014235004.1 or (WP_014233083.1 and WP_020335921.1) or (WP_005382043.1 and WP_014231102.1 and WP_020333346.1) or (WP_014233083.1 and WP_020335853.1 and WP_020335921.1) | -
Sulfate transport via ABC system | ATP [cytosol] + H2O [cytosol] + Sulfate [extracellular space] → ADP [cytosol] + H+ [cytosol] + Phosphate [cytosol] + Sulfate [cytosol] | several | 3.6.3.25 | WP_020332979.1 or WP_020333822.1 or WP_020334373.1 or WP_020334419.1 or WP_020335126.1 or WP_020335660.1 or (WP_020332979.1 and WP_024372734.1) or (WP_020333822.1 and WP_020335660.1) or (WP_020334373.1 and WP_020335660.1) | -
Taurine transport via ABC system | ATP [cytosol] + H2O [cytosol] + Taurine [extracellular space] → ADP [cytosol] + H+ [cytosol] + Phosphate [cytosol] + Taurine [cytosol] | several | 3.6.3.36 | (WP_020335112.1 and WP_020335113.1) or (WP_014235081.1 and WP_020335006.1 and WP_029791294.1) | -
Thiamine transport via ABC system | ATP [cytosol] + H2O [cytosol] + Thiamin [extracellular space] → ADP [cytosol] + H+ [cytosol] + Phosphate [cytosol] + Thiamin [cytosol] | several | - | WP_020335828.1 and WP_020335829.1 and WP_020335830.1 | -
Thymidine transport in via proton symport | H+ [extracellular space] + Thymidine [extracellular space] → H+ [cytosol] + Thymidine [cytosol] | several | - | WP_014232868.1 | -
L threonine reversible transport via proton symport | H+ [extracellular space] + L-Threonine [extracellular space] ⇌ H+ [cytosol] + L-Threonine [cytosol] | several | - | WP_020335835.1 | -
Trehalose  transport via ABC system | ATP [cytosol] + H2O [cytosol] + Trehalose [extracellular space] → ADP [cytosol] + H+ [cytosol] + Phosphate [cytosol] + Trehalose [cytosol] | several | - | WP_020335818.1 | -
Trehalose transport via PEP:Pyr PTS | Phosphoenolpyruvate [cytosol] + Trehalose [extracellular space] → Pyruvate [cytosol] + Alpha,alpha'-Trehalose 6-phosphate [cytosol] | several | 2.7.1.69 | (WP_014233083.1 and WP_020335921.1) or (WP_005382043.1 and WP_014231038.1 and WP_014231102.1 and WP_020333346.1) | -
L tryptophan reversible transport via proton symport | H+ [extracellular space] + L-Tryptophan [extracellular space] ⇌ H+ [cytosol] + L-Tryptophan [cytosol] | several | - | WP_020333498.1 | -
Thiosulfate transport via ABC system | ATP [cytosol] + H2O [cytosol] + Thiosulfate [extracellular space] → ADP [cytosol] + H+ [cytosol] + Phosphate [cytosol] + Thiosulfate [cytosol] | several | 3.6.3.25 | WP_020332979.1 or WP_020333822.1 or WP_020334373.1 or WP_020334419.1 or WP_020335126.1 or WP_020335660.1 or (WP_020333822.1 and WP_020335660.1) or (WP_020334373.1 and WP_020335660.1) | -
Tetradecanoate transport via proton symport | H+ [extracellular space] + Tetradecanoate (n-C14:0) [extracellular space] → H+ [cytosol] + Tetradecanoate (n-C14:0) [cytosol] | several | - | WP_020334905.1 | -
L tyrosine reversible transport via proton symport | H+ [extracellular space] + L-Tyrosine [extracellular space] ⇌ H+ [cytosol] + L-Tyrosine [cytosol] | several | - | WP_014231754.1 | -
Uracil transport in via proton symport | H+ [extracellular space] + Uracil [extracellular space] → H+ [cytosol] + Uracil [cytosol] | several | - | WP_014232730.1 | -
L-valine transport via ABC system | ATP [cytosol] + H2O [cytosol] + L-Valine [extracellular space] → ADP [cytosol] + H+ [cytosol] + Phosphate [cytosol] + L-Valine [cytosol] | several | - | (WP_014233946.1 and WP_020334353.1 and WP_020334354.1) or (WP_014233946.1 and WP_014233948.1 and WP_020333223.1 and WP_020333761.1) | -
L valine reversible transport via proton symport | H+ [extracellular space] + L-Valine [extracellular space] ⇌ H+ [cytosol] + L-Valine [cytosol] | several | - | WP_014230844.1 or WP_020335308.1 | -
Xanthine transport in via proton symport | H+ [extracellular space] + Xanthine [extracellular space] → H+ [cytosol] + Xanthine [cytosol] | several | - | WP_014230556.1 | -
Xylotriose ABC transport | ATP [cytosol] + H2O [cytosol] + Xylotriose [extracellular space] → ADP [cytosol] + H+ [cytosol] + Phosphate [cytosol] + Xylotriose [cytosol] | several | - | - | -
D-xylose transport via ABC system | ATP [cytosol] + H2O [cytosol] + D-Xylose [extracellular space] → ADP [cytosol] + H+ [cytosol] + Phosphate [cytosol] + D-Xylose [cytosol] | several | - | WP_020333160.1 or WP_020335818.1 or (WP_014232913.1 and WP_014235060.1 and WP_020334569.1 and WP_020334988.1 and WP_020335711.1) | -
Oligo-xylan ABC transport | ATP [cytosol] + H2O [cytosol] + Xylan (4 backbone units, 1 glcur side chain) [extracellular space] → ADP [cytosol] + H+ [cytosol] + Phosphate [cytosol] + Xylan (4 backbone units, 1 glcur side chain) [cytosol] | several | - | WP_014232913.1 and WP_014235060.1 and WP_020334569.1 and WP_020334988.1 and WP_020335711.1 | -
Xylobiose ABC transport | ATP [cytosol] + H2O [cytosol] + Xylobiose [extracellular space] → ADP [cytosol] + H+ [cytosol] + Phosphate [cytosol] + Xylobiose [cytosol] | several | - | - | -
D-xylose transport in via proton symport | H+ [extracellular space] + D-Xylose [extracellular space] → H+ [cytosol] + D-Xylose [cytosol] | several | - | WP_020336445.1 | -
Acetoin transport via ABC system | ATP [cytosol] + H2O [cytosol] + R Acetoin [extracellular space] → ADP [cytosol] + H+ [cytosol] + Phosphate [cytosol] + R Acetoin [cytosol] | several | - | WP_020334894.1 and WP_020335052.1 and WP_020335060.1 | -
Acetoin efflux  via ABC system | ATP [cytosol] + H2O [cytosol] + R Acetoin [cytosol] → ADP [cytosol] + H+ [cytosol] + Phosphate [cytosol] + R Acetoin [extracellular space] | several | - | WP_020334894.1 and WP_020335052.1 and WP_020335060.1 | -
Formate transport in via proton symport | Formate [extracellular space] + H+ [extracellular space] → Formate [cytosol] + H+ [cytosol] | several | - | WP_014231503.1 or WP_020334836.1 | -
Formate transport via diffusion | Formate [cytosol] → Formate [extracellular space] | several | - | WP_014231503.1 | -
D-ribose transport via ABC system | ATP [cytosol] + H2O [cytosol] + D-Ribose [extracellular space] → ADP [cytosol] + H+ [cytosol] + Phosphate [cytosol] + D-Ribose [cytosol] | several | 3.6.3.17 | WP_020333160.1 or WP_020335818.1 or (WP_020333160.1 and WP_020333162.1 and WP_020333163.1) or (WP_020334732.1 and WP_020334733.1 and WP_020334734.1 and WP_020334735.1) | -
D ribose transport out via ABC system | ATP [cytosol] + H2O [cytosol] + D-Ribose [cytosol] → ADP [cytosol] + H+ [cytosol] + Phosphate [cytosol] + D-Ribose [extracellular space] | several | - | WP_020333160.1 and WP_020333162.1 and WP_020333163.1 | -
Zinc transport out via antiport | Zinc [cytosol] + H+ [extracellular space] + Potassium [extracellular space] → H+ [cytosol] + Potassium [cytosol] + Zinc [extracellular space] | several | - | WP_024373004.1 | -
Zinc transport via ABC system | ATP [cytosol] + H2O [cytosol] + Zinc [extracellular space] → ADP [cytosol] + H+ [cytosol] + Phosphate [cytosol] + Zinc [cytosol] | several | 3.6.3.5 | WP_020335262.1 | -

Genes: WP_020333911.1, WP_020335310.1, WP_020333479.1, WP_005382043.1, WP_014231135.1, WP_020333346.1, WP_014233083.1, WP_020335921.1, WP_014231102.1, WP_020335630.1, WP_020334894.1, WP_020335052.1, WP_020335060.1, WP_014232868.1, WP_020333852.1, WP_014233946.1, WP_020334353.1, WP_020334354.1, WP_014233948.1, WP_020333223.1, WP_020333761.1, WP_014235069.1, WP_014235070.1, WP_020334998.1, WP_020335004.1, WP_020333854.1, WP_020334934.1, WP_020336404.1, WP_014234981.1, WP_024373004.1, WP_014232909.1, WP_014232911.1, WP_014232910.1, WP_020335710.1, WP_020335180.1, WP_014231806.1, WP_014231723.1, WP_020333210.1, WP_014230840.1, WP_020333658.1, WP_020335983.1, WP_020335615.1, WP_020335709.1, WP_020335711.1, WP_020334399.1, WP_014231158.1, WP_020333924.1, WP_020335453.1, WP_020336312.1, WP_014231883.1, WP_020333135.1, WP_020333136.1, WP_024373093.1, WP_049873777.1, WP_014231503.1, WP_020334836.1, WP_014233081.1, WP_020334938.1, WP_020334937.1, WP_020333679.1, WP_020334774.1, WP_020333160.1, WP_020333153.1, WP_014230573.1, WP_014232912.1, WP_020333561.1, WP_020335818.1, WP_014230461.1, WP_020333747.1, WP_020333928.1, WP_020335632.1, WP_014234123.1, WP_020334931.1, WP_024373041.1, WP_014234124.1, WP_020333562.1, WP_020333576.1, WP_020333443.1, WP_024373042.1, WP_014232414.1, WP_020333103.1, WP_024372619.1, WP_020334317.1, WP_014231907.1, WP_020333314.1, WP_020333315.1, WP_020333316.1, WP_014233073.1, WP_014234588.1, WP_020335534.1, WP_020334372.1, WP_020334905.1, WP_020335769.1, WP_020335112.1, WP_020335113.1, WP_014231302.1, WP_014231304.1, WP_152490621.1, WP_014230844.1, WP_020335308.1, WP_020332979.1, WP_020332897.1, WP_020336078.1, WP_020335305.1, WP_014232558.1, WP_014234862.1, WP_014234864.1, WP_014234865.1, WP_014235001.1, WP_020335420.1, WP_014233312.1, WP_014231033.1, WP_014231035.1, WP_020333714.1, WP_014232829.1, WP_014232897.1, WP_014233084.1, WP_020335262.1, WP_020335855.1, WP_020333822.1, WP_020334373.1, WP_020335660.1, WP_020333821.1, WP_014232789.1, WP_014232790.1, WP_014232791.1, WP_014232793.1, WP_014232794.1, WP_020335166.1, WP_014232548.1, WP_014232922.1, WP_020334791.1, WP_020335011.1, WP_020334585.1, WP_014234499.1, WP_014234909.1, WP_014234910.1, WP_014234911.1, WP_014234912.1, WP_024372782.1, WP_014231965.1, WP_020336359.1, WP_020336361.1, WP_020334419.1, WP_020334421.1, WP_020334423.1, WP_014231257.1, WP_014231259.1, WP_014231260.1, WP_020332831.1, WP_014231825.1, WP_014231828.1, WP_020333276.1, WP_024372678.1, WP_020333162.1, WP_020333163.1, WP_020334732.1, WP_020334733.1, WP_020334734.1, WP_020334735.1, WP_014232913.1, WP_014235060.1, WP_020334569.1, WP_020334988.1, WP_014232537.1, WP_014232538.1, WP_020333838.1, WP_020333839.1, WP_020335672.1, WP_020335675.1, WP_020334957.1, WP_020333218.1, WP_014232500.1, WP_020333466.1, WP_020334755.1, WP_014235004.1, WP_020335853.1, WP_020335126.1, WP_024372734.1, WP_014235081.1, WP_020335006.1, WP_029791294.1, WP_020335828.1, WP_020335829.1, WP_020335830.1, WP_020335835.1, WP_014231038.1, WP_020333498.1, WP_014231754.1, WP_014232730.1, WP_014230556.1, WP_020336445.1